Organism: Proteus columbae. Proteins placed by automatic annotation (unreviewed entries).

Sub-pathway: (S)-malate from isocitrate
Step 2 of 2: malate synthase (EC 2.3.3.9). Genes: aceB (F1325_17320, A0A6I7D866)
  glyoxylate + acetyl-CoA + H2O = (S)-malate + CoA + H(+) [RHEA:18181]

Pathway: glyoxylate cycle (carbohydrate metabolism) in Proteus columbae.
